# Sesquiterpenoid and triterpenoid biosynthesis - Planococcus glaciei
KEGG pathway pgq00909
Organism: Planococcus glaciei (Prokaryotes > Bacteria > Bacilli > Planococcus)
Derived from the reference map by orthology, which does not show that the pathway is active here.
Class: Metabolism > Metabolism of terpenoids and polyketides

Sesquiterpenoids (C15 terpenoids) are a group of terpenoids consisting of three isoprene units. They are derive from farnesyl diphosphate (FPP) and can be cyclized to produce various skeletal structures. Sesquiterpenoid biosynthesis begins with the loss of diphosphate from FPP under the action of sesquiterpene synthesis enzymes, generating an allylic cation that is highly susceptible to intramolecular attacks. Cyclization of the farnesyl cation may take place onto either of the remaining double bonds with the result that 6-, 10-, or 11-membered rings may be formed. Many sesquiterpenoids have been isolated from plants, fungi, marine organisms, and Streptomyces species. This map shows a few examples of acyclic and cyclic sesquiterpenoids.

## Reactions
* trans,trans-Farnesyl diphosphate => Presqualene diphosphate. 2 trans,trans-Farnesyl diphosphate <=> Diphosphate + Presqualene diphosphate (R00702, EC 2.5.1.21). Catalysed by farnesyl-diphosphate farnesyltransferase: FK545_10130.
* Presqualene diphosphate => Squalene. Presqualene diphosphate + NADPH + H+ <=> Diphosphate + Squalene + NADP+ (R02872, EC 2.5.1.21). Catalysed by farnesyl-diphosphate farnesyltransferase: FK545_10130.
